Organism: Denitromonas halophila. Proteins placed by automatic annotation (unreviewed entries).

Member: glucosamine-1-phosphate N-acetyltransferase (EC 2.3.1.157); UDP-N-acetylglucosamine diphosphorylase (EC 2.7.7.23). Genes: glmU (FHP91_07915, A0A557QXF9)
  alpha-D-glucosamine 1-phosphate + acetyl-CoA = N-acetyl-alpha-D-glucosamine 1-phosphate + CoA + H(+) [RHEA:13725]
  N-acetyl-alpha-D-glucosamine 1-phosphate + UTP + H(+) = UDP-N-acetyl-alpha-D-glucosamine + diphosphate [RHEA:13509]
Member: UDP-3-O-(3-hydroxymyristoyl)glucosamine N-acyltransferase (EC 2.3.1.191). Genes: lpxD (FHP91_14100, A0A557QLY4)
  a UDP-3-O-[(3R)-3-hydroxyacyl]-alpha-D-glucosamine + a (3R)-hydroxyacyl-[ACP] = a UDP-2-N,3-O-bis[(3R)-3-hydroxyacyl]-alpha-D-glucosamine + holo-[ACP] + H(+) [RHEA:53836]
Member: lipid-A-disaccharide synthase (EC 2.4.1.182). Genes: lpxB (FHP91_14115, A0A557QLZ8)
  a lipid X + a UDP-2-N,3-O-bis[(3R)-3-hydroxyacyl]-alpha-D-glucosamine = a lipid A disaccharide + UDP + H(+) [RHEA:67828]

Pathway: LPS lipid A biosynthesis (bacterial outer membrane biogenesis) in Denitromonas halophila.
